PpGpp biosynthesis in Micromonospora rifamycinica

Class: Purine metabolism. Proteins placed by automatic annotation (unreviewed entries).

Sub-pathway: ppGpp from GTP
Step 1 of 2: GTP diphosphokinase (EC 2.7.6.5). Genes: GA0070623_5790 (A0A109IKI4)
  GTP + ATP = guanosine 3'-diphosphate 5'-triphosphate + AMP [RHEA:22088]
